One subsystem of EMBL GEMs Flavisolibacter ginsengisoli DSM 18119, a genome-scale metabolic model of Flavisolibacter ginsengisoli DSM 18119: 6 reactions and 5 genes.
The model file names no subsystems; reactions are grouped by the subsystem or pathway that their identifiers have in BiGG, VMH, KEGG or MetaCyc, so a group may be only a fragment of its pathway.

1. Acetyl CoA C acyltransferase  decanoyl CoA, EC 2.3.1.16
   Acetyl-CoA + Decanoyl CoA <-> 3-Oxododecanoyl-CoA + CoA  (cytosol)
   Genes: WP_072834223.1

2. Acetyl CoA C acyltransferase  dodecanoyl CoA
   Acetyl-CoA + Dodecanoyl CoA n C120CoA <-> 3-Oxotetradecanoyl-CoA + CoA  (cytosol)
   Genes: WP_072834223.1

3. Acyl CoA dehydrogenase  2 methylbutnoyl CoA, EC 1.3.99.2
   O2 + 2 2-Methylbutanoyl-CoA -> 2 H2O + 2 Trans-2-Methylbut-2-enoyl-CoA  (cytosol)
   Genes: WP_072834177.1 or WP_072835963.1

4. Acyl CoA dehydrogenase  decanoyl CoA, EC 1.1.1, 1.3.99.3
   NAD+ + Decanoyl CoA <-> Trans-Dec-2-enoyl-CoA + H+ + NADH  (cytosol)
   Genes: WP_072834177.1 or WP_072835033.1

5. Acyl CoA dehydrogenase  dodecanoyl CoA
   NAD+ + Dodecanoyl CoA n C120CoA <-> H+ + NADH + Trans Dodec 2 enoyl CoA  (cytosol)
   Genes: WP_072834177.1 or WP_072835033.1

6. 3 hydroxyacyl CoA dehydrogenase
   NAD+ + 3-Hydroxy-2-methylpropanoate -> H+ + NADH + S Methylmalonate semialdehyde  (cytosol)
   Genes: WP_072836163.1

Subsystem: Lipids